Pathway: Pyruvate metabolism - Paracidovorax citrulli
KEGG pathway aav00620
Organism: Paracidovorax citrulli (Prokaryotes > Bacteria > Betaproteobacteria > Paracidovorax)
Derived from the reference map by orthology, which does not show that the pathway is active here.
Class: Metabolism > Carbohydrate metabolism

## Pyruvate oxidation, pyruvate => acetyl-CoA (module M00307, complete in this genome)
1. Pyruvate + Thiamin diphosphate => 2-(alpha-Hydroxyethyl)thiamine diphosphate. Pyruvate + Thiamin diphosphate <=> 2-(alpha-Hydroxyethyl)thiamine diphosphate + CO2 (R00014, EC 1.2.4.1). Catalysed by pyruvate dehydrogenase E1 component: Aave_2462.
2. 2-(alpha-Hydroxyethyl)thiamine diphosphate + Enzyme N6-(lipoyl)lysine <=> [Dihydrolipoyllysine-residue acetyltransferase] S-acetyldihydrolipoyllysine + Thiamin diphosphate (R03270, EC 1.2.4.1). Catalysed by pyruvate dehydrogenase E1 component: Aave_2462.
3. [Dihydrolipoyllysine-residue acetyltransferase] S-acetyldihydrolipoyllysine <=> Acetyl-CoA + Enzyme N6-(dihydrolipoyl)lysine. Acetyl-CoA + Enzyme N6-(dihydrolipoyl)lysine <=> CoA + [Dihydrolipoyllysine-residue acetyltransferase] S-acetyldihydrolipoyllysine (R02569, EC 2.3.1.12). Catalysed by pyruvate dehydrogenase E2 component (dihydrolipoyllysine-residue acetyltransferase): Aave_2463.
* Alternative to steps 1-3: Pyruvate => Acetyl-CoA. Pyruvate + CoA + NAD+ <=> Acetyl-CoA + CO2 + NADH + H+ (R00209, EC 1.2.1.104). Catalysed by pyruvate dehydrogenase E1 component: Aave_2462; dihydrolipoyl dehydrogenase: Aave_2433, Aave_2464, Aave_3246; pyruvate dehydrogenase E2 component (dihydrolipoyllysine-residue acetyltransferase): Aave_2463.
4. Enzyme N6-(dihydrolipoyl)lysine <=> Enzyme N6-(lipoyl)lysine. Enzyme N6-(dihydrolipoyl)lysine + NAD+ <=> Enzyme N6-(lipoyl)lysine + NADH + H+ (R07618, EC 1.8.1.4). Catalysed by dihydrolipoyl dehydrogenase: Aave_2433, Aave_2464, Aave_3246.

## CAM (Crassulacean acid metabolism), dark (module M00168, complete in this genome)
1. Phosphoenolpyruvate + CO2 => Oxaloacetate. Orthophosphate + Oxaloacetate <=> H2O + Phosphoenolpyruvate + CO2 (R00345, EC 4.1.1.31). Catalysed by phosphoenolpyruvate carboxylase: Aave_2000.
2. Oxaloacetate <=> (S)-Malate. (S)-Malate + NAD+ <=> Oxaloacetate + NADH + H+ (R00342, EC 1.1.1.37). Catalysed by malate dehydrogenase: Aave_2206.

## Further reactions
* (S)-Malate <=> Pyruvate + CO2. (S)-Malate + NADP+ <=> Pyruvate + CO2 + NADPH + H+ (R00216, EC 1.1.1.40). Catalysed by malate dehydrogenase (oxaloacetate-decarboxylating)(NADP+): Aave_1095, Aave_4759.
* Pyruvate <=> Phosphoenolpyruvate. ATP + Pyruvate + H2O <=> AMP + Phosphoenolpyruvate + Orthophosphate (R00199, EC 2.7.9.2). Catalysed by pyruvate, water dikinase: Aave_1382.
* Phosphoenolpyruvate => Pyruvate. ATP + Pyruvate <=> ADP + Phosphoenolpyruvate (R00200, EC 2.7.1.40). Catalysed by pyruvate kinase: Aave_4581.
* Acetate <=> Acetyl adenylate. ATP + Acetate <=> Diphosphate + Acetyl adenylate (R00316, EC 6.2.1.1). Catalysed by acetyl-CoA synthetase: Aave_1499.
* Acetyl adenylate <=> Acetyl-CoA. Acetyl adenylate + CoA <=> AMP + Acetyl-CoA (R00236, EC 6.2.1.1). Catalysed by acetyl-CoA synthetase: Aave_1499.
* Acetyl-CoA => Acetoacetyl-CoA. 2 Acetyl-CoA <=> CoA + Acetoacetyl-CoA (R00238, EC 2.3.1.9). Catalysed by acetyl-CoA C-acetyltransferase: Aave_0031, Aave_2478, Aave_4368.
* Acetyl-CoA => (S)-Malate. (S)-Malate + CoA <=> Acetyl-CoA + H2O + Glyoxylate (R00472, EC 2.3.3.9). Catalysed by malate synthase: Aave_0408.
* Pyruvate => Acetate. Pyruvate + Ubiquinone + H2O <=> Acetate + Ubiquinol + CO2 (R03145, EC 1.2.5.1). Catalysed by pyruvate dehydrogenase (quinone): Aave_3833.
* Acetate <=> Acetyl-CoA. Succinyl-CoA + Acetate <=> Acetyl-CoA + Succinate (R10343, EC 2.8.3.18). Catalysed by succinyl-CoA:acetate CoA-transferase: Aave_0100.
* Acetyl-CoA => Malonyl-CoA. ATP + Acetyl-CoA + HCO3- <=> ADP + Orthophosphate + Malonyl-CoA (R00742, EC 6.4.1.2). Catalysed by acetyl-CoA carboxylase, biotin carboxylase subunit: Aave_0858; acetyl-CoA carboxylase carboxyl transferase subunit alpha: Aave_2322; acetyl-CoA carboxylase carboxyl transferase subunit beta: Aave_1213; acetyl-CoA carboxylase biotin carboxyl carrier protein: Aave_0857; acetyl-CoA/propionyl-CoA/long-chain acyl-CoA carboxylase, biotin carboxylase, biotin carboxyl carrier protein: Aave_3510.
* Acetyl-CoA => alpha-Isopropylmalate. alpha-Isopropylmalate + CoA <=> Acetyl-CoA + 3-Methyl-2-oxobutanoic acid + H2O (R01213, EC 2.3.3.13). Catalysed by 2-isopropylmalate synthase: Aave_0019, Aave_3108.
* (R)-Lactate => Pyruvate. (R)-Lactate + 2 Ferricytochrome c <=> Pyruvate + 2 Ferrocytochrome c + 2 H+ (R00197, EC 1.1.2.4). Catalysed by D-lactate dehydrogenase (cytochrome): Aave_0095.
* Phosphoenolpyruvate => Pyruvate. Nucleoside triphosphate + Pyruvate <=> NDP + Phosphoenolpyruvate (R02320, EC 2.7.1.40). Catalysed by pyruvate kinase: Aave_4581.
* Oxaloacetate <=> Phosphoenolpyruvate. GTP + Oxaloacetate <=> GDP + Phosphoenolpyruvate + CO2 (R00431, EC 4.1.1.32). Catalysed by phosphoenolpyruvate carboxykinase (GTP): Aave_0138.
* Oxaloacetate <=> Phosphoenolpyruvate. ITP + Oxaloacetate <=> IDP + Phosphoenolpyruvate + CO2 (R00726, EC 4.1.1.32). Catalysed by phosphoenolpyruvate carboxykinase (GTP): Aave_0138.
* (S)-Malate <=> Fumarate. (S)-Malate <=> Fumarate + H2O (R01082, EC 4.2.1.2). Catalysed by fumarate hydratase, class I: Aave_1489; fumarate hydratase, class II: Aave_1491.
* (S)-Malate <=> Oxaloacetate. (S)-Malate + FAD <=> Oxaloacetate + FADH2 (R01257, EC 1.1.5.4). Catalysed by malate dehydrogenase (quinone): Aave_1166.
* (S)-Lactate => Pyruvate. (S)-Lactate + 2 Ferricytochrome c <=> Pyruvate + 2 Ferrocytochrome c + 2 H+ (R00196, EC 1.1.2.3). Catalysed by L-lactate dehydrogenase (cytochrome): Aave_1959, Aave_3519.
* Acetaldehyde <=> Acetate. Acetaldehyde + NAD+ + H2O <=> Acetate + NADH + H+ (R00710, EC 1.2.1.3). Catalysed by aldehyde dehydrogenase (NAD+): Aave_2664, Aave_2805.
* Acetaldehyde <=> Acetate. Acetaldehyde + NADP+ + H2O <=> Acetate + NADPH + H+ (R00711, EC 1.2.1.-). Catalysed by aldehyde dehydrogenase: Aave_3230.
* Ethanol <=> Acetaldehyde. Ethanol + NAD+ <=> Acetaldehyde + NADH + H+ (R00754, EC 1.1.1.1). Catalysed by S-(hydroxymethyl)glutathione dehydrogenase / alcohol dehydrogenase: Aave_2195; alcohol dehydrogenase, propanol-preferring: Aave_3231.
* (R)-S-Lactoylglutathione => (R)-Lactate. (R)-S-Lactoylglutathione + H2O <=> Glutathione + (R)-Lactate (R01736, EC 3.1.2.6). Catalysed by hydroxyacylglutathione hydrolase: Aave_0282, Aave_2651.
* (R)-Lactaldehyde <=> Methylglyoxal. (R)-Lactaldehyde + NAD+ <=> Methylglyoxal + NADH + H+ (R02527, EC 1.1.1.79). Catalysed by glyoxylate/hydroxypyruvate reductase: Aave_2182, Aave_3758, Aave_4350.
* (R)-S-Lactoylglutathione <=> Methylglyoxal. (R)-S-Lactoylglutathione <=> Glutathione + Methylglyoxal (R02530, EC 4.4.1.5). Catalysed by lactoylglutathione lyase: Aave_2516, Aave_2791, Aave_3968.

## Other genes on the map
* Aave_3305: D-isomer specific 2-hydroxyacid dehydrogenase, NAD-binding protein [K00090; EC 1.1.1.79, 1.1.1.81, 1.1.1.215]

## Compounds on the reference map, across all species
Pyruvate; Acetyl-CoA; Acetate; Oxaloacetate; Succinate; Formate; Thiamin diphosphate; Phosphoenolpyruvate; Malonyl-CoA; Acetaldehyde; Fumarate; (S)-Malate; (S)-Lactate; Acetyl phosphate; (R)-Lactate; Acetoacetyl-CoA; (S)-Lactaldehyde; Ethanol; Methylglyoxal; (R)-Lactaldehyde; (R)-2-Hydroxybutane-1,2,4-tricarboxylate; (R)-2-Ethylmalate; alpha-Isopropylmalate; Acetylenedicarboxylate; (R)-S-Lactoylglutathione; 2-Hydroxyethylenedicarboxylate; 2-(alpha-Hydroxyethyl)thiamine diphosphate; Acetyl adenylate; 2-Propylmalate; Enzyme N6-(lipoyl)lysine; Enzyme N6-(dihydrolipoyl)lysine; [Dihydrolipoyllysine-residue acetyltransferase] S-acetyldihydrolipoyllysine

## Modules complete in this genome
* CAM (Crassulacean acid metabolism), dark (M00168)
* Pyruvate oxidation, pyruvate => acetyl-CoA (M00307)

## Related pathways
* Glycolysis / Gluconeogenesis; Citrate cycle (TCA cycle); Fatty acid biosynthesis; Alanine, aspartate and glutamate metabolism; Glycine, serine and threonine metabolism; Valine, leucine and isoleucine biosynthesis; Lysine biosynthesis; Glyoxylate and dicarboxylate metabolism; Propanoate metabolism; Butanoate metabolism; Nicotinate and nicotinamide metabolism
